Ribosome - Erythranthe guttata (spotted monkey flower)
KEGG pathway egt03010
Organism: Erythranthe guttata (spotted monkey flower) (Eukaryotes > Plants > Eudicots > Lopseed family)
Derived from the reference map by orthology, which does not show that the pathway is active here.
Class: Genetic Information Processing > Translation

Genes
* PDE338 (105972587): uncharacterized protein LOC105972587 [K02945]
* RPS1 (105962810): 30S ribosomal protein S1, chloroplastic [K02945]
* 105955294: uncharacterized protein LOC105955294 [K02988]
* EMB3113 (105951464): 30S ribosomal protein S5, chloroplastic [K02988]
* 105967983: 30S ribosomal protein S6 alpha, chloroplastic-like [K02990]
* 105967989: 30S ribosomal protein S6 alpha, chloroplastic-like [K02990]
* 105971557: uncharacterized protein LOC105971557 [K02990]
* RPS9 (105965593): 30S ribosomal protein S9, chloroplastic [K02996]
* 105971740: 37S ribosomal protein S9, mitochondrial [K02996]
* 105962070: 30S ribosomal protein S10, chloroplastic [K02946]
* NFD3 (105973756): uncharacterized protein LOC105973756 [K02948]
* 105951191: 30S ribosomal protein S12, chloroplastic [K02950]
* 105974435: 30S ribosomal protein S13, chloroplastic [K02952]
* 105952859: 37S ribosomal protein S16, mitochondrial [K02959]
* 105971041: 30S ribosomal protein S17, chloroplastic-like [K02961]
* RPS17 (105975888): 30S ribosomal protein S17, chloroplastic [K02961]
* PRPS20 (105970421): 30S ribosomal protein S20, chloroplastic [K02968]
* 105965557: uncharacterized protein LOC105965557 [K02970]
* 105959931: 40S ribosomal protein S2-3-like [K02981]
* 105976653: 40S ribosomal protein S2-3-like [K02981]
* 105968081: 40S ribosomal protein S3-3-like [K02985]
* 105958590: 40S ribosomal protein S3-3 [K02985]
* 105953298: 40S ribosomal protein S3a [K02984]
* 105965795: 40S ribosomal protein S3a-like [K02984]
* 105970743: 40S ribosomal protein S3a-like [K02984]
* 105973489: 40S ribosomal protein S3a-like [K02984]
* 105953125: 40S ribosomal protein S4-1-like [K02987]
* 105977670: 40S ribosomal protein S4-3 [K02987]
* 105974318: 40S ribosomal protein S5-like [K02989]
* 105976753: 40S ribosomal protein S5 [K02989]
* 105973025: 40S ribosomal protein S6-like [K02991]
* 105961129: 40S ribosomal protein S6-like [K02991]
* EMB3010 (105965169): 40S ribosomal protein S6 [K02991]
* 105961305: 40S ribosomal protein S7 [K02993]
* 105955962: 40S ribosomal protein S8-like [K02995]
* 105969037: 40S ribosomal protein S8 [K02995]
* 105962062: 40S ribosomal protein S8 [K02995]
* 105967688: 40S ribosomal protein S9-2 [K02997]
* 105960958: 40S ribosomal protein S9-2-like [K02997]
* 105974746: 40S ribosomal protein S9-2-like [K02997]
* 105971823: 40S ribosomal protein S10-1 [K02947]
* 105977779: 40S ribosomal protein S10-1-like [K02947]
* 105963586: 40S ribosomal protein S11-2 [K02949]
* 105977128: LOW QUALITY PROTEIN: 40S ribosomal protein S11-like [K02949]
* 105972441: 40S ribosomal protein S12-like [K02951]
* 105975787: 40S ribosomal protein S12-like [K02951]
* 105971693: 40S ribosomal protein S13 [K02953]
* 105951058: 40S ribosomal protein S13 [K02953]
* 105951059: 40S ribosomal protein S13 [K02953]
* 105963703: 40S ribosomal protein S13-like [K02953]
* 105956786: 40S ribosomal protein S14 [K02955]
* 105960110: 40S ribosomal protein S14-like [K02955]
* 105960111: 40S ribosomal protein S14 [K02955]
* 105962890: 40S ribosomal protein S15-1-like [K02958]
* 105964658: 40S ribosomal protein S15-1 [K02958]
* RPS15A (105959178): 40S ribosomal protein S15a [K02957]
* 105972409: 40S ribosomal protein S15a [K02957]
* 105949070: 40S ribosomal protein S15a [K02957]
* 105975817: 40S ribosomal protein S15a-5-like [K02957]
* 105957547: 40S ribosomal protein S16 [K02960]
* 105952097: 40S ribosomal protein S16 [K02960]
* 105958293: 40S ribosomal protein S17-like [K02962]
* 105949921: 40S ribosomal protein S17-like [K02962]
* 105954111: 40S ribosomal protein S18 [K02964]
* 105957795: 40S ribosomal protein S18-like [K02964]
* 105971182: 40S ribosomal protein S19-3-like [K02966]
* 105960923: 40S ribosomal protein S19-3 [K02966]
* 105971695: 40S ribosomal protein S20-2 [K02969]
* 105951057: 40S ribosomal protein S20-2-like [K02969]
* 105948597: 40S ribosomal protein S21-2-like [K02971]
* 105973356: 40S ribosomal protein S21-2 [K02971]
* 105966469: 40S ribosomal protein S23 [K02973]
* 105956665: 40S ribosomal protein S23 [K02973]
* 105952896: 40S ribosomal protein S23 [K02973]
* 105954114: 40S ribosomal protein S24-1 [K02974]
* 105957804: 40S ribosomal protein S24-1-like [K02974]
* 105957663: 40S ribosomal protein S25-like [K02975]
* 105952051: 40S ribosomal protein S25 [K02975]
* 105958641: 40S ribosomal protein S26-1-like [K02976]
* 105961579: 40S ribosomal protein S26-1-like [K02976]
* 105953839: 40S ribosomal protein S27-2-like [K02978]
* 105953947: 40S ribosomal protein S27-2-like [K02978]
* 105954372: 40S ribosomal protein S27-2 [K02978]
* 105969637: 40S ribosomal protein S27-2-like [K02978]
* 105955505: ubiquitin-40S ribosomal protein S27a [K02977]
* 105956612: ubiquitin-40S ribosomal protein S27a [K02977]
* 105967337: 40S ribosomal protein S28-2-like [K02979]
* 105968477: 40S ribosomal protein S28-2-like [K02979]
* 105959768: 40S ribosomal protein S28-2-like [K02979]
* 105950867: 40S ribosomal protein S28-2-like [K02979]
* 105950868: 40S ribosomal protein S28-like [K02979]
* 105950872: 40S ribosomal protein S28-2-like [K02979]
* 105951918: 40S ribosomal protein S28 [K02979]
* 105968083: 40S ribosomal protein S29-like [K02980]
* 105957485: 40S ribosomal protein S29-like [K02980]
* 105957486: 40S ribosomal protein S29 [K02980]
* 105958261: 40S ribosomal protein S29-like [K02980]
* 105970945: 40S ribosomal protein S29-like [K02980]
* 105965546: 40S ribosomal protein S30 [K02983]
* 105970660: 40S ribosomal protein S30-like [K02983]
* 105971361: 40S ribosomal protein S30-like [K02983]
* 105959841: 40S ribosomal protein S30-like [K02983]
* 105952871: 40S ribosomal protein S30 [K02983]
* 105970844: LOW QUALITY PROTEIN: 40S ribosomal protein SA-like [K02998]
* EMB3126 (105969483): 50S ribosomal protein L1, chloroplastic [K02863]
* 105967843: 50S ribosomal protein L3-2, chloroplastic-like [K02906]
* 105958012: 50S ribosomal protein L3, chloroplastic-like [K02906]
* 105970490: 50S ribosomal protein L3-2, chloroplastic-like [K02906]
* RPL3P (105962821): 50S ribosomal protein L3-2, chloroplastic-like [K02906]
* 105952408: 50S ribosomal protein L3, chloroplastic-like [K02906]
* RPL4 (105956633): LOW QUALITY PROTEIN: 50S ribosomal protein L4, chloroplastic [K02926]
* 105959246: 39S ribosomal protein L4, mitochondrial-like isoform X1 [K02926]
* 105973021: 39S ribosomal protein L4, mitochondrial-like isoform X1 [K02926]
* 105964719: LOW QUALITY PROTEIN: 39S ribosomal protein L4, mitochondrial-like [K02926]
* 105963843: 50S ribosomal protein L5, chloroplastic [K02931]
* 105954966: 60S ribosomal protein L6, mitochondrial [K02933]
* EMB2394 (105971285): 50S ribosomal protein L6, chloroplastic [K02933]
* 105969389: 50S ribosomal protein L12, chloroplastic-like [K02935]
* 105957214: 54S ribosomal protein L12, mitochondrial-like [K02935]
* 105958455: 54S ribosomal protein L12, mitochondrial [K02935]
* 105960216: 54S ribosomal protein L12, mitochondrial-like [K02935]
* 105960217: 54S ribosomal protein L12, mitochondrial-like [K02935]
* 105960993: 50S ribosomal protein L12, chloroplastic-like [K02935]
* 105975889: 50S ribosomal protein L12, cyanelle [K02935]
* 105965278: 50S ribosomal protein L12, cyanelle [K02935]
* RPL9 (105958552): 50S ribosomal protein L9, chloroplastic [K02939]
* 105977938: 50S ribosomal protein L9, chloroplastic [K02939]
* MRPL11 (105956800): 54S ribosomal protein L19, mitochondrial [K02867]
* PRPL11 (105960035): 50S ribosomal protein L11, chloroplastic [K02867]
* 105954036: 50S ribosomal protein L13, chloroplastic [K02871]
* EMB1473 (105970419): 50S ribosomal protein L13, chloroplastic [K02871]
* 105962483: 50S ribosomal protein HLP, mitochondrial [K02874]
* RPL15 (105966098): 50S ribosomal protein L15, chloroplastic [K02876]
* 105951121: 54S ribosomal protein L10, mitochondrial [K02876]
* 105958628: 50S ribosomal protein L17, chloroplastic [K02879]
* 105973252: 50S ribosomal protein L17, chloroplastic-like [K02879]
* 105954741: uncharacterized protein LOC105954741 [K02881]
* 105961878: uncharacterized protein LOC105961878 [K02881]
* 105974978: 50S ribosomal protein L19, chloroplastic-like [K02884]
* 105978083: 50S ribosomal protein L19-1, chloroplastic [K02884]
* 105948779: 50S ribosomal protein L20, chloroplastic-like [K02887]
* 105948800: 50S ribosomal protein L20, chloroplastic-like [K02887]
* NFD1 (105969137): 50S ribosomal protein L21, mitochondrial [K02888]
* RPL21C (105974264): 50S ribosomal protein L21, chloroplastic [K02888]
* 105965184: uncharacterized protein LOC105965184 [K02892]
* 105957969: 50S ribosomal protein L24, chloroplastic [K02895]
* RPL24 (105961998): 50S ribosomal protein L24, chloroplastic [K02895]
* 105955788: uncharacterized protein LOC105955788 [K02897]
* 105973823: uncharacterized protein LOC105973823 [K02897]
* 105966358: 39S ribosomal protein L27, mitochondrial-like [K02899]
* 105957650: 50S ribosomal protein L27, chloroplastic-like [K02899]
* RPL27 (105964415): 50S ribosomal protein L27, chloroplastic [K02899]
* PRPL28 (105949852): 50S ribosomal protein L28, chloroplastic [K02902]
* 105975287: 54S ribosomal protein L24, mitochondrial [K02902]
* 105965179: 50S ribosomal protein L29, chloroplastic [K02904]
* EMB2184 (105966418): 50S ribosomal protein L31, chloroplastic-like [K02909]
* 105963374: 50S ribosomal protein L31, chloroplastic-like [K02909]
* 105967702: uncharacterized protein LOC105967702 [K02911]
* 105959275: probable 39S ribosomal protein L33, mitochondrial [K02913]
* 105962509: probable 39S ribosomal protein L33, mitochondrial [K02913]
* 105972345: uncharacterized protein LOC105972345 [K02914]
* 105951435: 50S ribosomal protein L34, chloroplastic [K02914]
* 105958393: 50S ribosomal protein L35, chloroplastic [K02916]
* 105961412: 50S ribosomal protein L35, chloroplastic-like [K02916]
* 105953764: 60S ribosomal protein L3 [K02925]
* 105949578: 60S ribosomal protein L3 isoform X1 [K02925]
* 105949579: 60S ribosomal protein L3 [K02925]
* 105962548: 60S ribosomal protein L3-2 [K02925]
* 105956661: 60S ribosomal protein L4-1 [K02930]
* 105952891: 60S ribosomal protein L4-1-like [K02930]
* 105966935: 60S ribosomal protein L5-like [K02932]
* 105967027: 60S ribosomal protein L5-like [K02932]
* 105968223: 60S ribosomal protein L6-like [K02934]
* 105974335: 60S ribosomal protein L6-like [K02934]
* 105956846: 60S ribosomal protein L7-2-like [K02937]
* 105975686: 60S ribosomal protein L7-2-like isoform X1 [K02937]
* 105975887: 60S ribosomal protein L7-1 [K02937]
* 105961069: 60S ribosomal protein L7a-like [K02936]
* 105964069: 60S ribosomal protein L7a [K02936]
* 105948790: 60S ribosomal protein L8 [K02938]
* 105961853: 60S ribosomal protein L8-1-like [K02938]
* 105963727: 60S ribosomal protein L9-2 [K02940]
* 105977319: 60S ribosomal protein L9-1-like [K02940]
* 105977754: 60S ribosomal protein L9-like [K02940]
* 105963311: 60S ribosomal protein L10-like [K02866]
* 105952308: 60S ribosomal protein L10 [K02866]
* 105970092: 60S ribosomal protein L10a-3 [K02865]
* 105964528: 60S ribosomal protein L10a-3-like [K02865]
* 105953790: 60S ribosomal protein L11 [K02868]
* 105967200: 60S ribosomal protein L11 [K02868]
* 105975339: 60S ribosomal protein L11 [K02868]
* 105959136: 60S ribosomal protein L12 [K02870]
* 105961229: 60S ribosomal protein L12 [K02870]
* 105952590: 60S ribosomal protein L12-like [K02870]
* 105963933: 60S ribosomal protein L13-1-like [K02873]
* 105977802: 60S ribosomal protein L13-1 [K02873]
* 105963110: 60S ribosomal protein L13a-4-like [K02872]
* 105964641: 60S ribosomal protein L13a-4 [K02872]
* 105950231: 60S ribosomal protein L14-1-like [K02875]
* 105952120: 60S ribosomal protein L14-1 [K02875]
* 105965669: 60S ribosomal protein L15-like [K02877]
* 105971840: 60S ribosomal protein L15 [K02877]
* 105951310: 60S ribosomal protein L15-like [K02877]
* 105952644: 60S ribosomal protein L17-2 [K02880]
* 105954560: 60S ribosomal protein L18-2 [K02883]
* 105975920: 60S ribosomal protein L18-2-like [K02883]
* 105959464: 60S ribosomal protein L18a [K02882]
* 105962455: 60S ribosomal protein L18a-2-like [K02882]
* 105951372: 60S ribosomal protein L18a-2 [K02882]
* 105954698: 60S ribosomal protein L19-1 [K02885]
* 105954715: 60S ribosomal protein L19-2-like [K02885]
* 105971811: 60S ribosomal protein L19-1-like [K02885]
* 105948830: 60S ribosomal protein L19-1 [K02885]
* 105976329: 60S ribosomal protein L19-1-like [K02885]
* 105955248: 60S ribosomal protein L21-1-like [K02889]
* 105976595: 60S ribosomal protein L21-1-like [K02889]
* 105953801: 60S ribosomal protein L22-2 [K02891]
* 105952520: 60S ribosomal protein L22-2-like [K02891]
* 105952572: 60S ribosomal protein L22-2 [K02891]
* 105950222: 60S ribosomal protein L23 [K02894]
* 105963069: 60S ribosomal protein L23 [K02894]
* 105951876: 60S ribosomal protein L23 [K02894]
* 105953506: 60S ribosomal protein L23a-like [K02893]
* 105960467: 60S ribosomal protein L23a-like [K02893]
* 105952917: 60S ribosomal protein L23a [K02893]
* 105964677: 60S ribosomal protein L23a-1-like [K02893]
* 105971432: probable ribosome biogenesis protein RLP24 [K02896]
* 105959793: 60S ribosomal protein L24 isoform X1 [K02896]
* 105975088: 60S ribosomal protein L24-like [K02896]
* 105966623: 60S ribosomal protein L26-1 [K02898]
* 105973468: 60S ribosomal protein L26-1 [K02898]
* 105969023: 60S ribosomal protein L27-2-like [K02901]
* 105962130: 60S ribosomal protein L27-like [K02901]
* 105963154: 60S ribosomal protein L27 [K02901]
* 105965541: 60S ribosomal protein L27a-3 [K02900]
* 105974120: 60S ribosomal protein L27a-2-like [K02900]
* 105975074: 60S ribosomal protein L27a-3-like [K02900]
* 105956454: 60S ribosomal protein L28-2-like [K02903]
* 105975725: 60S ribosomal protein L28-1-like [K02903]
* 105969781: 60S ribosomal protein L29-1-like [K02905]
* 105960752: 60S ribosomal protein L29-1-like [K02905]
* 105973085: 60S ribosomal protein L30-like [K02908]
* 105950995: 60S ribosomal protein L30 [K02908]
* 105965342: 60S ribosomal protein L30 [K02908]
* 105969537: 60S ribosomal protein L31-like [K02910]
* 105964747: 60S ribosomal protein L31 [K02910]
* 105965376: 60S ribosomal protein L31 [K02910]
* 105955958: 60S ribosomal protein L32-1-like [K02912]
* 105968850: 60S ribosomal protein L32-1 [K02912]
* 105967621: 60S ribosomal protein L34 [K02915]
* 105967622: 60S ribosomal protein L34-like [K02915]
* 105961666: 60S ribosomal protein L34 [K02915]
* 105974752: 60S ribosomal protein L34 [K02915]
* 105959168: 60S ribosomal protein L35-like [K02918]
* 105959447: 60S ribosomal protein L35-like [K02918]
* 105949156: 60S ribosomal protein L35 [K02918]
* 105953024: 60S ribosomal protein L35a-3 [K02917]
* 105953026: 60S ribosomal protein L35a-3-like [K02917]
* 105965780: 60S ribosomal protein L35a-3-like [K02917]
* 105970149: 60S ribosomal protein L35a-3-like [K02917]
* 105971867: 60S ribosomal protein L36-2-like [K02920]
* 105977885: 60S ribosomal protein L36-2-like [K02920]
* 105972421: 60S ribosomal protein L37-3 [K02922]
* 105976039: 60S ribosomal protein L37-3 [K02922]
* 105954815: 60S ribosomal protein L37a-like [K02921]
* 105952452: 60S ribosomal protein L37a isoform X1 [K02921]
* 105954017: 60S ribosomal protein L38-like [K02923]
* 105959518: 60S ribosomal protein L38 [K02923]
* 105971431: 60S ribosomal protein L39-3 [K02924]
* 105976972: 60S ribosomal protein L39-3 [K02924]
* 105963941: ubiquitin-60S ribosomal protein L40 [K02927]
* 105964583: ubiquitin-60S ribosomal protein L40-like [K02927]
* 105952874: ubiquitin-40S ribosomal protein S27a-like [K02927]
* 105977899: ubiquitin-60S ribosomal protein L40 [K02927]
* 105973497: 60S ribosomal protein L44-like [K02929]
* 105962924: 60S ribosomal protein L44 [K02929]
* 105949821: 60S acidic ribosomal protein P0 [K02941]
* 105974856: 60S acidic ribosomal protein P0-like [K02941]
* 105951127: 60S acidic ribosomal protein P0-like [K02941]
* 105977659: 60S acidic ribosomal protein P0-like [K02941]
* 105956868: 60S acidic ribosomal protein P3 [K02942]
* 105971011: 60S acidic ribosomal protein P3 [K02942]
* 105960231: 60S acidic ribosomal protein P1-like [K02942]
* 105960246: 60S acidic ribosomal protein P1-like [K02942]
* 105963617: 60S acidic ribosomal protein P1-like [K02942]
* 105963624: 60S acidic ribosomal protein P1-like [K02942]
* 105959066: 60S acidic ribosomal protein P2 [K02943]
* 105960163: 60S acidic ribosomal protein P2-like [K02943]
* 105960465: 60S acidic ribosomal protein P2B-like [K02943]
